Organism: Desulfobotulus alkaliphilus. Proteins placed by automatic annotation (unreviewed entries).

Sub-pathway: D-alanine from L-alanine
Step 1 of 1: alanine racemase (EC 5.1.1.1). Genes: LZ24_02737 (A0A562RFM1)
  L-alanine = D-alanine [RHEA:20249]

Pathway: D-alanine biosynthesis (amino-acid biosynthesis) in Desulfobotulus alkaliphilus.
